# Nicotinate and nicotinamide metabolism - Komagataella phaffii
KEGG pathway ppa00760
Organism: Komagataella phaffii (Eukaryotes > Fungi > Ascomycetes > Pichiomycetes)
Genes are placed on KEGG's reference pathway by orthology. The organism may not use every step.
Class: Metabolism > Metabolism of cofactors and vitamins

[NAD biosynthesis, aspartate => quinolinate => NAD (module M00115, partly present)]
1) L-Aspartate => Iminoaspartate. Reaction R00481 or R07410 or R07407. No gene is listed for this step.
2) Iminoaspartate => Quinolinate. Reaction R04292. No gene is listed for this step.
3) Quinolinate => Nicotinate D-ribonucleotide. Nicotinate D-ribonucleotide + Diphosphate + CO2 <=> Quinolinate + 5-Phospho-alpha-D-ribose 1-diphosphate (R03348, EC 2.4.2.19). Catalysed by nicotinate-nucleotide pyrophosphorylase (carboxylating): PAS_chr3_0915.
4) Nicotinate D-ribonucleotide <=> Deamino-NAD+. ATP + Nicotinate D-ribonucleotide <=> Diphosphate + Deamino-NAD+ (R03005, EC 2.7.7.1, 2.7.7.18). Catalysed by nicotinamide mononucleotide adenylyltransferase: PAS_chr1-4_0181.
5) Deamino-NAD+ => NAD+. ATP + Deamino-NAD+ + L-Glutamine + H2O <=> AMP + Diphosphate + NAD+ + L-Glutamate (R00257, EC 6.3.5.1). Catalysed by NAD+ synthase (glutamine-hydrolysing): PAS_chr4_0233.

[Further reactions]
  Succinate semialdehyde => Succinate. Succinate semialdehyde + NAD+ + H2O <=> Succinate + NADH + H+ (R00713, EC 1.2.1.16). Catalysed by succinate-semialdehyde dehydrogenase / glutarate-semialdehyde dehydrogenase: PAS_chr1-3_0024.
  Succinate semialdehyde => Succinate. Succinate semialdehyde + NADP+ + H2O <=> Succinate + NADPH + H+ (R00714, EC 1.2.1.16, 1.2.1.79). Catalysed by succinate-semialdehyde dehydrogenase / glutarate-semialdehyde dehydrogenase: PAS_chr1-3_0024.
  Nicotinate D-ribonucleotide <=> Nicotinate. Nicotinate D-ribonucleotide + Diphosphate + ADP + Orthophosphate <=> Nicotinate + 5-Phospho-alpha-D-ribose 1-diphosphate + ATP + H2O + H+ (R01724, EC 6.3.4.21). Catalysed by nicotinate phosphoribosyltransferase: PAS_chr2-1_0221.
  Nicotinate D-ribonucleotide => Nicotinate D-ribonucleoside. Nicotinate D-ribonucleotide + H2O <=> Nicotinate D-ribonucleoside + Orthophosphate (R03346, EC 3.1.3.5, 3.1.3.-). Catalysed by 5'/3'-nucleotidase: PAS_chr2-1_0685; pyrimidine and pyridine-specific 5'-nucleotidase: PAS_chr1-3_0130.
  Nicotinate D-ribonucleoside <=> Nicotinate. Nicotinate D-ribonucleoside + Orthophosphate <=> Nicotinate + alpha-D-Ribose 1-phosphate + H+ (R02295, EC 2.4.2.1). Catalysed by purine-nucleoside phosphorylase: PAS_chr1-1_0132.
  Nicotinate D-ribonucleoside => Nicotinate D-ribonucleotide. Nicotinate D-ribonucleotide + ADP <=> Nicotinate D-ribonucleoside + ATP (R03347, EC 2.7.1.173). Catalysed by nicotinamide/nicotinate riboside kinase: PAS_chr2-2_0359.
  Nicotinamide => Nicotinate. Nicotinamide + H2O <=> Nicotinate + Ammonia (R01268, EC 3.5.1.19). Catalysed by nicotinamidase: PAS_chr3_0361.
  Nicotinamide D-ribonucleotide <=> NAD+. ATP + Nicotinamide D-ribonucleotide <=> Diphosphate + NAD+ (R00137, EC 2.7.7.1, 2.7.7.18). Catalysed by nicotinamide mononucleotide adenylyltransferase: PAS_chr1-4_0181.
  NAD+ => NADP+. ATP + NAD+ <=> ADP + NADP+ (R00104, EC 2.7.1.23). Catalysed by NAD+ kinase: PAS_chr4_0912.
  NAD+ => Nicotinamide. NAD+ + Histone N6-acetyl-L-lysine + H2O <=> Nicotinamide + Histone-L-lysine + O-Acetyl-ADP-ribose + H+ (R10633, EC 2.3.1.286). Catalysed by NAD-dependent protein deacetylase SIR2: PAS_chr1-1_0374, PAS_chr1-4_0315, PAS_chr2-1_0513, PAS_chr4_0474; NAD-dependent protein deacetylase sirtuin 5: PAS_chr2-2_0049.
  NAD+ => Nicotinamide. NAD+ + Protein N6-acetyl-L-lysine + H2O <=> Nicotinamide + Protein lysine + O-Acetyl-ADP-ribose + H+ (R10634, EC 2.3.1.286). Catalysed by NAD-dependent protein deacetylase SIR2: PAS_chr1-1_0374, PAS_chr1-4_0315, PAS_chr2-1_0513, PAS_chr4_0474; NAD-dependent protein deacetylase sirtuin 5: PAS_chr2-2_0049.
  Nicotinamide D-ribonucleotide => Nicotinamide-beta-riboside. Nicotinamide D-ribonucleotide + H2O <=> Nicotinamide-beta-riboside + Orthophosphate (R02323, EC 3.1.3.5, 3.1.3.-). Catalysed by 5'/3'-nucleotidase: PAS_chr2-1_0685; pyrimidine and pyridine-specific 5'-nucleotidase: PAS_chr1-3_0130.
  Nicotinamide-beta-riboside <=> Nicotinamide. Nicotinamide-beta-riboside + Orthophosphate <=> Nicotinamide + alpha-D-Ribose 1-phosphate (R02294, EC 2.4.2.1). Catalysed by purine-nucleoside phosphorylase: PAS_chr1-1_0132.
  Nicotinamide-beta-riboside => Nicotinamide D-ribonucleotide. ATP + Nicotinamide-beta-riboside <=> ADP + Nicotinamide D-ribonucleotide (R02324, EC 2.7.1.22). Catalysed by nicotinamide/nicotinate riboside kinase: PAS_chr2-2_0359.
